Tetrahydrofolate interconversion in Kushneria indalinina DSM 14324

Class: One-carbon metabolism. Proteins placed by automatic annotation (unreviewed entries).

Member: glycine hydroxymethyltransferase (EC 2.1.2.1). Genes: glyA (C8D72_2648, A0A3D9DU70), glyA (C8D72_1671, A0A3D9DVQ1)
  (6R)-5,10-methylene-5,6,7,8-tetrahydrofolate + glycine + H2O = (6S)-5,6,7,8-tetrahydrofolate + L-serine [RHEA:15481]
Member: methylenetetrahydrofolate reductase (NADH) (EC 1.5.1.54); methylenetetrahydrofolate reductase [NAD(P)H] (EC 1.5.1.20). Genes: C8D72_2213 (A0A3D9DX77)
  (6S)-5-methyl-5,6,7,8-tetrahydrofolate + NAD(+) = (6R)-5,10-methylene-5,6,7,8-tetrahydrofolate + NADH + H(+) [RHEA:19821]
Member: methylenetetrahydrofolate dehydrogenase (NADP(+)) (EC 1.5.1.5); methenyltetrahydrofolate cyclohydrolase (EC 3.5.4.9). Genes: folD (C8D72_0808, A0A3D9E0Y7)
  (6R)-5,10-methylene-5,6,7,8-tetrahydrofolate + NADP(+) = (6R)-5,10-methenyltetrahydrofolate + NADPH [RHEA:22812]
  (6R)-5,10-methenyltetrahydrofolate + H2O = (6R)-10-formyltetrahydrofolate + H(+) [RHEA:23700]
